A KEGG organism pathway
Organism: Bradyrhizobium ontarionense (Prokaryotes > Bacteria > Alphaproteobacteria > Bradyrhizobium)
The steps and any description are KEGG's general ones. This genome's genes are matched to them by orthology.
Only part of this genome's gene assignments is listed here.

[Reactions]
- Succinate + Quinone => Fumarate + Hydroquinone. Quinone + Succinate <=> Hydroquinone + Fumarate (R02164, EC 1.3.5.1). Catalysed by succinate dehydrogenase flavoprotein subunit: sdhA (LQG66_22525); succinate dehydrogenase iron-sulfur subunit: LQG66_22520; succinate dehydrogenase cytochrome b subunit: sdhC (LQG66_22535); succinate dehydrogenase membrane anchor subunit: sdhD (LQG66_22530); succinate dehydrogenase flavoprotein subunit: frdA (LQG66_28765); succinate dehydrogenase iron-sulfur subunit: LQG66_28770; succinate dehydrogenase subunit C: LQG66_28775; succinate dehydrogenase subunit D: frdD (LQG66_28780).
- Ubiquinone + NADH + H+ => Ubiquinol + NAD+. Ubiquinone + NADH + H+ + 4 H+ <=> Ubiquinol + NAD+ + 4 H+ (R11945, EC 7.1.1.2). Catalysed by NADH-quinone oxidoreductase subunit E: nuoE (LQG66_06990); NADH-quinone oxidoreductase subunit F: nuoF (LQG66_06980); NADH-quinone oxidoreductase subunit G: nuoG (LQG66_06975); NADH-quinone oxidoreductase subunit H: nuoH (LQG66_06970); NADH-quinone oxidoreductase subunit I: nuoI (LQG66_06965); NADH-quinone oxidoreductase subunit J: LQG66_06960; NADH-quinone oxidoreductase subunit K: nuoK (LQG66_06955); NADH-quinone oxidoreductase subunit L: nuoL (LQG66_06950); NADH-quinone oxidoreductase subunit N: nuoN (LQG66_06940).

[Other genes on the map]
- ccoN (LQG66_12170): cytochrome c oxidase cbb3-type subunit I [K00404; EC 7.1.1.9]
- ccoN (LQG66_26045): cytochrome c oxidase cbb3-type subunit I [K00404; EC 7.1.1.9]
- ccoO (LQG66_12165): cytochrome c oxidase cbb3-type subunit II [K00405]
- ccoO (LQG66_26050): cytochrome c oxidase cbb3-type subunit II [K00405]
- ccoP (LQG66_12155): cytochrome c oxidase cbb3-type subunit III [K00406]
- ccoP (LQG66_26060): cytochrome c oxidase cbb3-type subunit III [K00406]
- LQG66_14235: cytochrome b N-terminal domain-containing protein [K00410]
- petA (LQG66_14240): ubiquinol-cytochrome c reductase iron-sulfur subunit [K00411; EC 7.1.1.8]
- cydX (LQG66_26115): cytochrome bd-I ubiquinol oxidase subunit X [K00424; EC 7.1.1.7]
- LQG66_26105: cytochrome ubiquinol oxidase subunit I [K00425; EC 7.1.1.7]
- cydB (LQG66_26110): cytochrome bd ubiquinol oxidase subunit II [K00426; EC 7.1.1.7]
- cydB (LQG66_26880): cytochrome bd ubiquinol oxidase subunit II [K00426; EC 7.1.1.7]
- ppa (LQG66_22340): inorganic pyrophosphatase [K01507; EC 3.6.1.1]
- LQG66_27635: F0F1 ATP synthase subunit C [K02110]
- atpA (LQG66_21620): F-type H+/Na+-transporting ATPase subunit alpha [K02111; EC 7.1.2.2, 7.2.2.1]
- atpD (LQG66_21610): F-type H+/Na+-transporting ATPase subunit beta [K02112; EC 7.1.2.2, 7.2.2.1]
- ctaD (LQG66_00520): cytochrome c oxidase subunit I [K02274; EC 7.1.1.9]
- ctaD (LQG66_27545): cytochrome c oxidase subunit I [K02274; EC 7.1.1.9]
- coxB (LQG66_00515): cytochrome c oxidase subunit II [K02275; EC 7.1.1.9]
- coxB (LQG66_27540): cytochrome c oxidase subunit II [K02275; EC 7.1.1.9]
- cyoA (LQG66_15500): cytochrome o ubiquinol oxidase subunit II [K02297; EC 7.1.1.3]
- cyoB (LQG66_15495): cytochrome o ubiquinol oxidase subunit I [K02298; EC 7.1.1.3]
- cyoC (LQG66_15490): cytochrome o ubiquinol oxidase subunit III [K02299]
- cyoD (LQG66_15485): cytochrome o ubiquinol oxidase subunit IV [K02300]
- LQG66_30640: c-type cytochrome [K08738]
- ppk2 (LQG66_31435): polyphosphate kinase [K22468; EC 2.7.4.34]

The pathway described above: Oxidative phosphorylation - Bradyrhizobium ontarionense
KEGG pathway boy00190
Class: Metabolism > Energy metabolism

[Modules complete in this genome]
- Fumarate reductase, prokaryotes (M00150)
- Cytochrome c oxidase, cbb3-type (M00156)
- Cytochrome bd ubiquinol oxidase (M00153)
- NADH:quinone oxidoreductase, prokaryotes (M00144)
- Succinate dehydrogenase, prokaryotes (M00149)
- Cytochrome bc1 complex respiratory unit (M00151)
- Cytochrome c oxidase, prokaryotes (M00155)
- Cytochrome o ubiquinol oxidase (M00417)
- F-type ATPase, prokaryotes and chloroplasts (M00157)
